Adenosylcobalamin biosynthesis in Pseudomonas mosselii

Class: Cofactor biosynthesis. Proteins placed by automatic annotation (unreviewed entries).

Sub-pathway: cob(II)yrinate a,c-diamide from sirohydrochlorin (anaerobic route)
Step 6 of 10: cobalt-precorrin-5B (C(1))-methyltransferase (EC 2.1.1.195). Genes: cbiD (FEM01_20010, A0A5R8YPT7)
  Co-precorrin-5B + S-adenosyl-L-methionine = Co-precorrin-6A + S-adenosyl-L-homocysteine [RHEA:26285]

Sub-pathway: precorrin-2 from uroporphyrinogen III
Step 1 of 1: uroporphyrinogen-III C-methyltransferase (EC 2.1.1.107); precorrin-2 dehydrogenase (EC 1.3.1.76); sirohydrochlorin ferrochelatase (EC 4.99.1.4). Genes: cobA (FEM01_19270, A0A5R8YTM0)
  uroporphyrinogen III + 2 S-adenosyl-L-methionine = precorrin-2 + 2 S-adenosyl-L-homocysteine + H(+) [RHEA:32459]
  precorrin-2 + NAD(+) = sirohydrochlorin + NADH + 2 H(+) [RHEA:15613]
  siroheme + 2 H(+) = sirohydrochlorin + Fe(2+) [RHEA:24360]

Sub-pathway: cob(II)yrinate a,c-diamide from precorrin-2 (aerobic route)
Step 1 of 10: precorrin-2 C(20)-methyltransferase (EC 2.1.1.130). Genes: FEM01_20030 (A0A5R8YR07)
  precorrin-2 + S-adenosyl-L-methionine = precorrin-3A + S-adenosyl-L-homocysteine + H(+) [RHEA:16841]
Step 9 of 10: hydrogenobyrinic acid a,c-diamide synthase (glutamine-hydrolyzing) (EC 6.3.5.9). Genes: cobB (FEM01_11890, A0A5R8Z682)
  hydrogenobyrinate + 2 L-glutamine + 2 ATP + 2 H2O = hydrogenobyrinate a,c-diamide + 2 L-glutamate + 2 ADP + 2 phosphate + 2 H(+) [RHEA:12544]

Sub-pathway: adenosylcobalamin from cob(II)yrinate a,c-diamide
Step 2 of 7: corrinoid adenosyltransferase (EC 2.5.1.17). Genes: cobO (FEM01_11895, A0A5R8Z6D8)
  2 cob(II)yrinate a,c diamide + reduced [electron-transfer flavoprotein] + 2 ATP = 2 adenosylcob(III)yrinate a,c-diamide + 2 triphosphate + oxidized [electron-transfer flavoprotein] + 3 H(+) [RHEA:11528]
  2 cob(II)alamin + reduced [electron-transfer flavoprotein] + 2 ATP = 2 adenosylcob(III)alamin + 2 triphosphate + oxidized [electron-transfer flavoprotein] + 3 H(+) [RHEA:28671]
Step 2 of 7: corrinoid adenosyltransferase (EC 2.5.1.17). Genes: FEM01_13160 (A0A5R8Z3J5)
  2 cob(II)alamin + reduced [electron-transfer flavoprotein] + 2 ATP = 2 adenosylcob(III)alamin + 2 triphosphate + oxidized [electron-transfer flavoprotein] + 3 H(+) [RHEA:28671]
  2 cob(II)yrinate a,c diamide + reduced [electron-transfer flavoprotein] + 2 ATP = 2 adenosylcob(III)yrinate a,c-diamide + 2 triphosphate + oxidized [electron-transfer flavoprotein] + 3 H(+) [RHEA:11528]
Step 5 of 7: adenosylcobinamide-phosphate guanylyltransferase (EC 2.7.7.62); adenosylcobinamide kinase (EC 2.7.1.156). Genes: cobU (FEM01_11865, A0A5R8Z6W1)
  adenosylcob(III)inamide phosphate + GTP + H(+) = adenosylcob(III)inamide-GDP + diphosphate [RHEA:22712]
  adenosylcob(III)inamide + ATP = adenosylcob(III)inamide phosphate + ADP + H(+) [RHEA:15769]
  adenosylcob(III)inamide + GTP = adenosylcob(III)inamide phosphate + GDP + H(+) [RHEA:15765]
Step 7 of 7: adenosylcobinamide-GDP ribazoletransferase (EC 2.7.8.26). Genes: cobS (FEM01_11850, A0A5R8Z6K7)
  alpha-ribazole 5'-phosphate + adenosylcob(III)inamide-GDP = adenosylcob(III)alamin 5'-phosphate + GMP + H(+) [RHEA:23560]
  alpha-ribazole + adenosylcob(III)inamide-GDP = adenosylcob(III)alamin + GMP + H(+) [RHEA:16049]

Not placed at a step:
Member: threonine-phosphate decarboxylase (EC 4.1.1.81). Genes: FEM01_11875 (A0A5R8Z8Q7)
  O-phospho-L-threonine + H(+) = (R)-1-aminopropan-2-yl phosphate + CO2 [RHEA:11492]
Other members. Genes: FEM01_20005 (A0A5R8YPH5), cobJ (FEM01_20035, A0A5R8YPJ3), cbiE (FEM01_20015, A0A5R8YQ47), FEM01_20025 (A0A5R8YRK1), cobQ (FEM01_11870, A0A5R8Z7M0), cobD (FEM01_11880, A0A5R8Z830), cobM (FEM01_03820, A0A5R8ZHR4)
